# Redox homeostasis > chloroplast redox homeostasis > 2-Cys peroxiredoxin activities

Organism: Ostreococcus lucimarinus
Source: MapMan bin assignment (Mercator4 X4, Ensembl Plants 39)

Redox homeostasis > chloroplast redox homeostasis > 2-Cys peroxiredoxin activities > typical 2-Cys peroxiredoxin (2-CysPrx) (3):
OSTLU_12848, OSTLU_13536, OSTLU_6786

Identifier: 10.5.3
Parent bin: Redox homeostasis > chloroplast redox homeostasis
Child terms with annotated genes: Redox homeostasis > chloroplast redox homeostasis > 2-Cys peroxiredoxin activities > typical 2-Cys peroxiredoxin (2-CysPrx) (3)
